Oxidative phosphorylation in Streptomyces triticirhizae

Class: Energy metabolism. Proteins placed by automatic annotation (unreviewed entries).

Member: cytochrome-c oxidase (EC 7.1.1.9). Genes: ctaD (EBN88_11765, A0A3M2LUH6)
  4 Fe(II)-[cytochrome c] + O2 + 8 H(+)(in) = 4 Fe(III)-[cytochrome c] + 2 H2O + 4 H(+)(out) [RHEA:11436]
